# Achn362831 targets

Organism: Actinidia chinensis
Source: PlantRegMap
Method: promoter scan with the factor's binding motif, no further support

Genes with the motif in their promoter (2207):
Achn000401, Achn000551, Achn000801, Achn001271, Achn001351, Achn001411, Achn001791, Achn001891, Achn001951, Achn001961, Achn002221, Achn002541, Achn002611, Achn002641, Achn003211, Achn003251, Achn003331, Achn003371, Achn003401, Achn003641, Achn003691, Achn003751, Achn003771, Achn003821, Achn003851,
Achn003871, Achn003971, Achn003991, Achn004221, Achn004231, Achn005081, Achn005111, Achn005171, Achn005301, Achn005321, Achn005411, Achn005681, Achn006001, Achn006381, Achn006391, Achn006451, Achn006581, Achn006601, Achn006681, Achn006701, Achn006981, Achn007111, Achn007181, Achn007191, Achn007201,
Achn007211, Achn007261, Achn007421, Achn007611, Achn007691, Achn007721, Achn007731, Achn007941, Achn008121, Achn008191, Achn008421, Achn008971, Achn008981, Achn009191, Achn009351, Achn010001, Achn010141, Achn010351, Achn010561, Achn010921, Achn011431, Achn011781, Achn011861, Achn012241, Achn012461,
Achn012491, Achn012601, Achn013151, Achn013181, Achn013201, Achn013281, Achn013291, Achn013301, Achn013421, Achn013771, Achn013981, Achn014051, Achn014131, Achn014211, Achn014431, Achn014751, Achn015031, Achn015091, Achn015271, Achn015341, Achn015531, Achn015551, Achn015601, Achn015961, Achn015991,
Achn016211, Achn016451, Achn016651, Achn016671, Achn016771, Achn017181, Achn017321, Achn017391, Achn017411, Achn017551, Achn017721, Achn018181, Achn018311, Achn018541, Achn018631, Achn018851, Achn019001, Achn019021, Achn019211, Achn019431, Achn019491, Achn019541, Achn019551, Achn019871, Achn019981,
Achn020291, Achn020681, Achn020701, Achn020821, Achn021611, Achn021791, Achn021811, Achn022341, Achn022491, Achn022801, Achn022981, Achn023281, Achn023371, Achn024041, Achn024081, Achn024131, Achn024161, Achn024171, Achn024191, Achn024361, Achn024741, Achn025031, Achn025071, Achn025091, Achn025161,
Achn025171, Achn025481, Achn025531, Achn025661, Achn025701, Achn026011, Achn026121, Achn026281, Achn026461, Achn026781, Achn026851, Achn026881, Achn026891, Achn027201, Achn028341, Achn028701, Achn028751, Achn028791, Achn029131, Achn029241, Achn029371, Achn029401, Achn029761, Achn029831, Achn030831,
Achn030951, Achn031281, Achn031791, Achn032031, Achn032211, Achn032491, Achn033101, Achn033151, Achn033191, Achn033571, Achn033631, Achn033691, Achn033721, Achn034501, Achn034571, Achn034901, Achn035011, Achn035041, Achn035311, Achn035341, Achn035391, Achn035481, Achn035681, Achn035771, Achn035931,
Achn035961, Achn036111, Achn036181, Achn036341, Achn036561, Achn036581, Achn036781, Achn036861, Achn036931, Achn036961, Achn037201, Achn037261, Achn037911, Achn038071, Achn038121, Achn038271, Achn038541, Achn038641, Achn039651, Achn039801, Achn039951, Achn040211, Achn040221, Achn040411, Achn040521,
Achn040591, Achn040811, Achn041001, Achn041931, Achn041981, Achn042171, Achn042391, Achn042411, Achn042821, Achn043071, Achn043361, Achn043371, Achn043401, Achn043481, Achn043811, Achn044131, Achn044771, Achn044791, Achn044821, Achn045001, Achn045121, Achn045141, Achn045181, Achn045411, Achn045761,
Achn045771, Achn045811, Achn045981, Achn046391, Achn046401, Achn046441, Achn046671, Achn046711, Achn047441, Achn047971, Achn048291, Achn048401, Achn048911, Achn049041, Achn049381, Achn049561, Achn049881, Achn050211, Achn050341, Achn050581, Achn050601, Achn050671, Achn050731, Achn050861, Achn051141,
Achn051291, Achn051551, Achn051641, Achn051851, Achn052091, Achn052131, Achn052411, Achn052481, Achn053141, Achn053161, Achn053341, Achn053611, Achn053881, Achn053941, Achn053971, Achn054031, Achn054111, Achn054181, Achn054291, Achn054601, Achn054611, Achn054631, Achn054701, Achn054721, Achn054941,
Achn055161, Achn055171, Achn055221, Achn055431, Achn055481, Achn055501, Achn055531, Achn055691, Achn055811, Achn055971, Achn056551, Achn056661, Achn056801, Achn056961, Achn057161, Achn057171, Achn057191, Achn057201, Achn057411, Achn057461, Achn057661, Achn057861, Achn057911, Achn058041, Achn058241,
Achn058521, Achn058571, Achn059011, Achn059021, Achn059041, Achn059081, Achn059731, Achn060461, Achn060521, Achn060941, Achn060981, Achn061041, Achn061171, Achn061281, Achn061751, Achn062061, Achn062241, Achn062301, Achn062411, Achn062771, Achn062821, Achn063091, Achn063231, Achn063401, Achn063491,
Achn063771, Achn063971, Achn063981, Achn064091, Achn064381, Achn064401, Achn064421, Achn064451, Achn064481, Achn064671, Achn064801, Achn064841, Achn065081, Achn065101, Achn065131, Achn065151, Achn065751, Achn066011, Achn066141, Achn066191, Achn066361, Achn066721, Achn066901, Achn067121, Achn067131,
Achn067151, Achn067171, Achn067261, Achn067411, Achn067651, Achn067811, Achn068121, Achn068131, Achn068471, Achn068491, Achn068521, Achn068531, Achn068621, Achn068631, Achn068941, Achn069711, Achn069741, Achn069801, Achn069831, Achn069841, Achn069851, Achn069861, Achn069901, Achn070151, Achn070421,
Achn070441, Achn070451, Achn070501, Achn070721, Achn070851, Achn070941, Achn070951, Achn071571, Achn072091, Achn072101, Achn072421, Achn072461, Achn072531, Achn072571, Achn072711, Achn072891, Achn073331, Achn073351, Achn073581, Achn073711, Achn073741, Achn073821, Achn073861, Achn073981, Achn074541,
Achn074731, Achn074911, Achn075201, Achn076021, Achn076251, Achn076271, Achn076281, Achn076591, Achn076841, Achn077271, Achn077401, Achn077421, Achn077571, Achn077581, Achn077751, Achn077841, Achn077861, Achn078031, Achn078181, Achn078331, Achn078411, Achn078451, Achn078511, Achn078621, Achn078671,
Achn078981, Achn079301, Achn079331, Achn079781, Achn079841, Achn080051, Achn080141, Achn080231, Achn080341, Achn080511, Achn080581, Achn080821, Achn081521, Achn081711, Achn081991, Achn082151, Achn082391, Achn082581, Achn083071, Achn083211, Achn083461, Achn083571, Achn083591, Achn083701, Achn083751,
Achn084261, Achn084291, Achn084341, Achn084531, Achn084971, Achn085091, Achn085121, Achn085391, Achn085421, Achn085731, Achn086021, Achn086031, Achn086351, Achn086471, Achn087041, Achn087441, Achn087721, Achn087741, Achn087751, Achn088031, Achn088351, Achn088551, Achn088661, Achn088711, Achn088731,
Achn088761, Achn089051, Achn089181, Achn089541, Achn089961, Achn090191, Achn090421, Achn091231, Achn091311, Achn091601, Achn091651, Achn091741, Achn091781, Achn091961, Achn092341, Achn092421, Achn092491, Achn092531, Achn092781, Achn093111, Achn093131, Achn093201, Achn093411, Achn093921, Achn093961,
Achn094001, Achn094061, Achn094191, Achn094291, Achn094451, Achn095071, Achn095161, Achn095501, Achn095671, Achn095851, Achn095971, Achn096071, Achn096471, Achn096541, Achn096731, Achn096751, Achn096791, Achn096801, Achn097321, Achn097601, Achn097651, Achn097681, Achn097801, Achn097821, Achn097871,
Achn098091, Achn098141, Achn098161, Achn098401, Achn098421, Achn098461, Achn098621, Achn098911, Achn098971, Achn099281, Achn099431, Achn099501, Achn099621, Achn099951, Achn100341, Achn100961, Achn102121, Achn102151, Achn102271, Achn102341, Achn102391, Achn102421, Achn103001, Achn103101, Achn103111,
Achn103141, Achn103401, Achn103471, Achn103581, Achn103601, Achn103631, Achn103901, Achn104291, Achn104741, Achn105761, Achn105871, Achn105891, Achn105921, Achn106011, Achn106491, Achn106631, Achn106731, Achn106761, Achn106941, Achn107061, Achn107111, Achn107241, Achn107301, Achn107601, Achn107871,
Achn108021, Achn108341, Achn108401, Achn108641, Achn108691, Achn108901, Achn109111, Achn109371, Achn109571, Achn109621, Achn109671, Achn110401, Achn110751, Achn110821, Achn111011, Achn111031, Achn111141, Achn111301, Achn111321, Achn111351, Achn111781, Achn111861, Achn112021, Achn112101, Achn112131,
Achn112191, Achn112231, Achn112331, Achn112501, Achn112771, Achn113031, Achn113181, Achn113401, Achn113541, Achn113861, Achn113931, Achn113991, Achn114291, Achn114311, Achn114351, Achn114471, Achn114551, Achn114561, Achn114831, Achn114931, Achn115131, Achn115401, Achn115471, Achn115661, Achn116131,
Achn116231, Achn116271, Achn116301, Achn116381, Achn116471, Achn116681, Achn116931, Achn117271, Achn117471, Achn117511, Achn117771, Achn117991, Achn118011, Achn118091, Achn119181, Achn119441, Achn119711, Achn119791, Achn119871, Achn120001, Achn120031, Achn120041, Achn120051, Achn120121, Achn120271,
Achn120391, Achn120651, Achn120671, Achn120751, Achn120791, Achn120951, Achn121561, Achn121781, Achn121911, Achn122121, Achn122211, Achn122331, Achn122571, Achn122841, Achn123261, Achn123771, Achn123791, Achn123821, Achn124211, Achn124281, Achn124661, Achn124811, Achn124821, Achn124861, Achn125121,
Achn125161, Achn125531, Achn125751, Achn126121, Achn126211, Achn126251, Achn126351, Achn127391, Achn127401, Achn127491, Achn127581, Achn127831, Achn128461, Achn128531, Achn128611, Achn128961, Achn128971, Achn129071, Achn129251, Achn129261, Achn129971, Achn130121, Achn130251, Achn130401, Achn130431,
Achn130451, Achn130581, Achn130811, Achn131131, Achn131341, Achn131641, Achn131691, Achn131801, Achn131871, Achn132051, Achn132061, Achn132151, Achn132321, Achn132331, Achn132351, Achn132731, Achn132811, Achn133061, Achn133081, Achn133101, Achn133131, Achn133211, Achn133401, Achn133601, Achn133881,
Achn133901, Achn133921, Achn133991, Achn134001, Achn134871, Achn135131, Achn135251, Achn135561, Achn135761, Achn135811, Achn136431, Achn136451, Achn136601, Achn136651, Achn137401, Achn137581, Achn137651, Achn138491, Achn138531, Achn138601, Achn138621, Achn138711, Achn138891, Achn138921, Achn139041,
Achn139091, Achn139121, Achn139191, Achn139351, Achn139361, Achn139371, Achn139531, Achn139751, Achn139761, Achn139831, Achn140361, Achn140411, Achn140951, Achn140971, Achn140981, Achn141181, Achn141361, Achn141371, Achn141391, Achn141531, Achn141901, Achn141921, Achn142061, Achn142391, Achn142541,
Achn143031, Achn143111, Achn143781, Achn143911, Achn144421, Achn144511, Achn144601, Achn144611, Achn144651, Achn144781, Achn144971, Achn145031, Achn145451, Achn145671, Achn146001, Achn146081, Achn146321, Achn146781, Achn146941, Achn147151, Achn147291, Achn147331, Achn147561, Achn147791, Achn147891,
Achn147951, Achn148111, Achn148201, Achn148311, Achn148361, Achn148721, Achn148771, Achn148951, Achn149641, Achn149941, Achn150031, Achn150221, Achn150621, Achn150691, Achn150721, Achn151451, Achn151581, Achn151601, Achn151701, Achn151721, Achn151831, Achn151951, Achn152221, Achn152241, Achn152361,
Achn152461, Achn152481, Achn152541, Achn152631, Achn152701, Achn153041, Achn153311, Achn153581, Achn154181, Achn154221, Achn154261, Achn154271, Achn154401, Achn154461, Achn154521, Achn154571, Achn154641, Achn154661, Achn154811, Achn154861, Achn155031, Achn155171, Achn155431, Achn155671, Achn155721,
Achn156041, Achn156121, Achn156241, Achn156771, Achn156801, Achn156811, Achn157001, Achn157191, Achn157361, Achn157401, Achn157631, Achn157861, Achn158001, Achn158111, Achn158271, Achn158321, Achn158371, Achn158431, Achn158441, Achn158731, Achn158821, Achn159181, Achn159361, Achn159371, Achn159421,
Achn159441, Achn159601, Achn159631, Achn159911, Achn159951, Achn160531, Achn161021, Achn161031, Achn161511, Achn161781, Achn161921, Achn161961, Achn162011, Achn162031, Achn162041, Achn162671, Achn162701, Achn162821, Achn162831, Achn163081, Achn163271, Achn163361, Achn163841, Achn164181, Achn164291,
Achn164391, Achn164531, Achn164751, Achn165371, Achn165421, Achn165531, Achn165551, Achn165661, Achn165921, Achn166171, Achn166411, Achn166701, Achn167131, Achn167251, Achn167261, Achn167541, Achn167581, Achn167951, Achn168031, Achn168141, Achn168281, Achn168581, Achn168821, Achn169201, Achn169211,
Achn169721, Achn169841, Achn170291, Achn170351, Achn170441, Achn170861, Achn170991, Achn171171, Achn171291, Achn171481, Achn171631, Achn171831, Achn171921, Achn172001, Achn172201, Achn172371, Achn172481, Achn172491, Achn172541, Achn172571, Achn172761, Achn172821, Achn173011, Achn173081, Achn173411,
Achn173421, Achn173481, Achn173531, Achn173571, Achn173911, Achn174291, Achn174591, Achn174701, Achn174771, Achn174851, Achn175171, Achn175381, Achn175461, Achn175661, Achn175721, Achn175741, Achn175791, Achn176181, Achn176331, Achn176561, Achn176601, Achn176891, Achn177321, Achn177781, Achn177841,
Achn178041, Achn178181, Achn178381, Achn178591, Achn178741, Achn178801, Achn178861, Achn179341, Achn179621, Achn179681, Achn179801, Achn179941, Achn180041, Achn180141, Achn180221, Achn180401, Achn180541, Achn181181, Achn181361, Achn181801, Achn182241, Achn182621, Achn182951, Achn183071, Achn183211,
Achn183281, Achn183431, Achn183551, Achn183581, Achn183841, Achn183991, Achn184151, Achn184421, Achn184481, Achn184891, Achn184941, Achn185191, Achn185221, Achn185311, Achn185591, Achn185741, Achn185761, Achn186151, Achn186231, Achn186651, Achn186741, Achn187091, Achn187571, Achn187631, Achn187751,
Achn187801, Achn187861, Achn187981, Achn188021, Achn188191, Achn188281, Achn188421, Achn188441, Achn188721, Achn188731, Achn188781, Achn189051, Achn189231, Achn189321, Achn189511, Achn189541, Achn189901, Achn190131, Achn190521, Achn190801, Achn190811, Achn190871, Achn191561, Achn191881, Achn193031,
Achn193051, Achn193061, Achn193261, Achn193421, Achn193631, Achn193941, Achn194031, Achn194181, Achn194211, Achn194381, Achn194521, Achn194621, Achn194681, Achn195011, Achn195161, Achn195361, Achn195391, Achn195571, Achn195621, Achn195881, Achn196181, Achn196251, Achn196451, Achn196551, Achn196601,
Achn196681, Achn196821, Achn196961, Achn197021, Achn197131, Achn197221, Achn197231, Achn197611, Achn197741, Achn197751, Achn197891, Achn198101, Achn198741, Achn198771, Achn198791, Achn198991, Achn199121, Achn199411, Achn199891, Achn200071, Achn200271, Achn200311, Achn200371, Achn200711, Achn200741,
Achn200851, Achn200951, Achn201071, Achn201271, Achn201471, Achn201721, Achn201771, Achn201901, Achn201991, Achn202611, Achn202691, Achn202791, Achn203041, Achn203221, Achn203421, Achn203851, Achn204051, Achn204171, Achn204811, Achn204901, Achn205151, Achn205181, Achn205191, Achn205681, Achn205771,
Achn205811, Achn205831, Achn206931, Achn207031, Achn207151, Achn207671, Achn207861, Achn208011, Achn208101, Achn208461, Achn208651, Achn208821, Achn208861, Achn209361, Achn209821, Achn209871, Achn209881, Achn209911, Achn210331, Achn210411, Achn210561, Achn211031, Achn211121, Achn211131, Achn211161,
Achn211201, Achn211251, Achn211361, Achn211541, Achn211841, Achn211991, Achn212051, Achn212201, Achn212431, Achn212721, Achn212951, Achn212991, Achn213161, Achn213241, Achn213701, Achn213951, Achn214101, Achn214171, Achn214411, Achn214601, Achn214611, Achn214801, Achn214841, Achn214881, Achn214951,
Achn215361, Achn215621, Achn215701, Achn215831, Achn215841, Achn216361, Achn216411, Achn216541, Achn216881, Achn216951, Achn217651, Achn218081, Achn218471, Achn218481, Achn218811, Achn218911, Achn219031, Achn219281, Achn219511, Achn220101, Achn220381, Achn220581, Achn220751, Achn221161, Achn221271,
Achn221531, Achn221631, Achn222051, Achn222371, Achn222441, Achn222531, Achn223051, Achn223551, Achn223661, Achn223741, Achn223831, Achn224061, Achn224151, Achn224181, Achn224231, Achn224581, Achn224801, Achn224821, Achn224921, Achn225001, Achn225051, Achn225251, Achn225631, Achn226251, Achn226471,
Achn226491, Achn226521, Achn226641, Achn226871, Achn226881, Achn226921, Achn227131, Achn227271, Achn227391, Achn227611, Achn228361, Achn228591, Achn228611, Achn228641, Achn229951, Achn229991, Achn230231, Achn230441, Achn230451, Achn230961, Achn231061, Achn231101, Achn231451, Achn231521, Achn232351,
Achn232621, Achn232641, Achn232651, Achn232681, Achn232711, Achn232881, Achn233101, Achn233211, Achn233301, Achn233341, Achn233501, Achn233731, Achn233821, Achn233941, Achn234051, Achn234101, Achn234291, Achn234411, Achn234431, Achn234711, Achn235021, Achn235501, Achn235511, Achn235711, Achn235831,
Achn236091, Achn236221, Achn236351, Achn236681, Achn236711, Achn236931, Achn236941, Achn236991, Achn237021, Achn237101, Achn237571, Achn237601, Achn238341, Achn238461, Achn238671, Achn238691, Achn239021, Achn239261, Achn239411, Achn239891, Achn239921, Achn240381, Achn240661, Achn241041, Achn241551,
Achn241701, Achn242161, Achn242311, Achn242541, Achn242851, Achn242981, Achn242991, Achn243001, Achn243021, Achn243041, Achn243051, Achn243331, Achn243361, Achn243711, Achn243851, Achn244021, Achn244111, Achn244191, Achn244331, Achn244421, Achn244511, Achn244531, Achn244971, Achn246091, Achn246161,
Achn246341, Achn246571, Achn246741, Achn246911, Achn247091, Achn247491, Achn247531, Achn247671, Achn247951, Achn247991, Achn248091, Achn248151, Achn248241, Achn248271, Achn248301, Achn248311, Achn248511, Achn248851, Achn248941, Achn248951, Achn249351, Achn249461, Achn249471, Achn249581, Achn249591,
Achn249721, Achn249791, Achn250081, Achn250291, Achn250521, Achn250581, Achn250851, Achn250921, Achn250971, Achn251221, Achn251291, Achn251321, Achn251451, Achn251471, Achn251571, Achn251671, Achn251751, Achn252301, Achn252521, Achn252721, Achn252751, Achn253171, Achn253641, Achn253791, Achn254171,
Achn254191, Achn254411, Achn254461, Achn254761, Achn254781, Achn255181, Achn255401, Achn255571, Achn255591, Achn256331, Achn256421, Achn256621, Achn256671, Achn256741, Achn256771, Achn257141, Achn257721, Achn257781, Achn257841, Achn257921, Achn258011, Achn258301, Achn258511, Achn258671, Achn258911,
Achn258971, Achn259101, Achn259481, Achn259601, Achn259681, Achn259871, Achn259901, Achn260281, Achn260481, Achn261061, Achn261071, Achn261091, Achn261291, Achn261301, Achn261451, Achn261461, Achn261541, Achn262321, Achn263491, Achn263571, Achn263711, Achn263861, Achn263961, Achn264181, Achn264441,
Achn264451, Achn264461, Achn264711, Achn264931, Achn265071, Achn265101, Achn265331, Achn265411, Achn265621, Achn265651, Achn265791, Achn265801, Achn265911, Achn266041, Achn266081, Achn266091, Achn266121, Achn266361, Achn266601, Achn266631, Achn266651, Achn267061, Achn267101, Achn267311, Achn267481,
Achn267611, Achn267711, Achn267751, Achn267841, Achn268161, Achn268361, Achn268371, Achn268491, Achn268761, Achn269191, Achn269261, Achn269371, Achn269401, Achn269501, Achn269671, Achn269931, Achn270101, Achn270581, Achn270671, Achn270701, Achn270721, Achn270801, Achn271161, Achn271271, Achn271311,
Achn271651, Achn271941, Achn272561, Achn273091, Achn273171, Achn273231, Achn273281, Achn273501, Achn273801, Achn274381, Achn275461, Achn275501, Achn275661, Achn276271, Achn276601, Achn276841, Achn276901, Achn276941, Achn276951, Achn277181, Achn277391, Achn277451, Achn277581, Achn277701, Achn277781,
Achn278051, Achn278101, Achn278141, Achn278161, Achn278571, Achn279431, Achn279491, Achn279601, Achn279651, Achn279831, Achn279871, Achn279991, Achn280081, Achn280501, Achn280631, Achn280661, Achn280721, Achn280761, Achn280801, Achn280991, Achn281431, Achn281441, Achn281461, Achn281631, Achn281691,
Achn281991, Achn282211, Achn282321, Achn282871, Achn282941, Achn283191, Achn283321, Achn283401, Achn283521, Achn283611, Achn283661, Achn283791, Achn283941, Achn284081, Achn284091, Achn284101, Achn284131, Achn284291, Achn284531, Achn284721, Achn284751, Achn284871, Achn285001, Achn285371, Achn285761,
Achn286351, Achn286611, Achn286661, Achn286681, Achn287111, Achn287141, Achn287301, Achn287331, Achn287451, Achn287561, Achn287571, Achn287591, Achn287861, Achn288501, Achn288591, Achn288731, Achn288871, Achn289591, Achn289951, Achn290221, Achn290251, Achn290261, Achn290321, Achn290521, Achn291601,
Achn291631, Achn291651, Achn291761, Achn291841, Achn292081, Achn292111, Achn292161, Achn292561, Achn292631, Achn292831, Achn293061, Achn293261, Achn293451, Achn293921, Achn294041, Achn294281, Achn294311, Achn294331, Achn294681, Achn294951, Achn295061, Achn295071, Achn295431, Achn295661, Achn295761,
Achn295981, Achn296021, Achn296641, Achn297081, Achn297121, Achn297491, Achn297881, Achn298661, Achn298731, Achn298931, Achn298941, Achn299131, Achn299211, Achn299591, Achn299611, Achn299621, Achn299671, Achn299681, Achn299721, Achn299881, Achn299911, Achn299991, Achn300091, Achn300221, Achn300231,
Achn300301, Achn300421, Achn300451, Achn300661, Achn300851, Achn300891, Achn300991, Achn301121, Achn301401, Achn301621, Achn301741, Achn301821, Achn301861, Achn302011, Achn302081, Achn302121, Achn302141, Achn302431, Achn302451, Achn302641, Achn302721, Achn303031, Achn303161, Achn303331, Achn303511,
Achn303551, Achn303621, Achn303651, Achn303721, Achn303741, Achn304221, Achn304361, Achn304391, Achn304571, Achn304841, Achn304971, Achn305021, Achn305151, Achn305161, Achn305431, Achn305531, Achn305721, Achn305811, Achn305881, Achn306881, Achn307011, Achn307141, Achn307161, Achn307311, Achn307481,
Achn307891, Achn307961, Achn307981, Achn308181, Achn308381, Achn308791, Achn308881, Achn308991, Achn309101, Achn309191, Achn309291, Achn309571, Achn309821, Achn309961, Achn310031, Achn310071, Achn310141, Achn310271, Achn310501, Achn310511, Achn310901, Achn310951, Achn311371, Achn311441, Achn311561,
Achn311591, Achn311691, Achn311991, Achn312061, Achn312251, Achn312421, Achn312581, Achn312921, Achn313111, Achn313171, Achn313191, Achn313221, Achn313391, Achn313401, Achn313451, Achn313511, Achn313691, Achn314501, Achn314511, Achn314791, Achn314891, Achn315101, Achn315341, Achn315691, Achn315791,
Achn315841, Achn315851, Achn315891, Achn316121, Achn316291, Achn316331, Achn316341, Achn316511, Achn317181, Achn317371, Achn317421, Achn317551, Achn317651, Achn317741, Achn317781, Achn318001, Achn318181, Achn318251, Achn318281, Achn318411, Achn318511, Achn318601, Achn318801, Achn318951, Achn319011,
Achn319181, Achn319311, Achn319321, Achn319391, Achn319541, Achn319671, Achn319761, Achn319791, Achn320391, Achn320831, Achn320881, Achn320891, Achn321231, Achn322091, Achn322341, Achn322761, Achn322771, Achn322841, Achn323231, Achn323281, Achn323351, Achn323541, Achn323681, Achn323811, Achn323891,
Achn325031, Achn325741, Achn325851, Achn326081, Achn326631, Achn326791, Achn327061, Achn327141, Achn327301, Achn328151, Achn328481, Achn328501, Achn328581, Achn329001, Achn329131, Achn329281, Achn329301, Achn329311, Achn329411, Achn329431, Achn329701, Achn329711, Achn329731, Achn330661, Achn330721,
Achn330831, Achn330911, Achn330931, Achn331021, Achn331041, Achn331091, Achn331211, Achn331451, Achn331481, Achn331801, Achn332611, Achn332731, Achn332921, Achn332941, Achn333081, Achn333131, Achn333221, Achn333311, Achn333501, Achn333731, Achn333931, Achn333941, Achn334051, Achn334631, Achn334641,
Achn334771, Achn334831, Achn334981, Achn335071, Achn335231, Achn336131, Achn336201, Achn336211, Achn336221, Achn336241, Achn336271, Achn336601, Achn336721, Achn336821, Achn336911, Achn336921, Achn337001, Achn337091, Achn337211, Achn337251, Achn337421, Achn337491, Achn337711, Achn337751, Achn337781,
Achn337991, Achn338111, Achn338491, Achn338601, Achn338781, Achn338931, Achn338991, Achn339431, Achn339461, Achn339471, Achn339671, Achn339711, Achn339831, Achn339861, Achn340001, Achn340211, Achn340581, Achn340661, Achn340961, Achn341191, Achn341221, Achn341241, Achn341361, Achn341371, Achn341461,
Achn341571, Achn341841, Achn342021, Achn342771, Achn342971, Achn343071, Achn343611, Achn343761, Achn344031, Achn344101, Achn344201, Achn344761, Achn344771, Achn344781, Achn344801, Achn344841, Achn344871, Achn345091, Achn345461, Achn345711, Achn345751, Achn345761, Achn345831, Achn345841, Achn345991,
Achn346001, Achn346321, Achn346431, Achn346651, Achn346761, Achn346771, Achn346861, Achn346891, Achn347071, Achn347111, Achn347191, Achn347201, Achn347371, Achn347401, Achn347451, Achn347581, Achn347671, Achn347701, Achn347801, Achn347891, Achn348181, Achn348651, Achn348691, Achn348711, Achn348761,
Achn348961, Achn349021, Achn349631, Achn349831, Achn350431, Achn350531, Achn350541, Achn351191, Achn351321, Achn351521, Achn352071, Achn352131, Achn352311, Achn352361, Achn352471, Achn352511, Achn352621, Achn352861, Achn352871, Achn353131, Achn353311, Achn353511, Achn353561, Achn353651, Achn353991,
Achn354301, Achn354351, Achn354391, Achn354691, Achn354731, Achn354851, Achn354901, Achn354991, Achn355061, Achn355221, Achn355361, Achn355381, Achn355391, Achn355441, Achn355471, Achn355821, Achn355841, Achn356331, Achn356851, Achn356941, Achn356961, Achn357071, Achn357171, Achn357301, Achn357341,
Achn357651, Achn357741, Achn357781, Achn357811, Achn358091, Achn358131, Achn358141, Achn358541, Achn358731, Achn359321, Achn359361, Achn359491, Achn359551, Achn359631, Achn359661, Achn359931, Achn360211, Achn360321, Achn360641, Achn360661, Achn360961, Achn361091, Achn361531, Achn361591, Achn361681,
Achn361811, Achn361851, Achn361891, Achn361961, Achn362271, Achn362581, Achn362711, Achn362851, Achn362861, Achn362941, Achn363001, Achn363231, Achn363411, Achn363441, Achn363501, Achn364021, Achn364141, Achn364521, Achn364781, Achn364911, Achn365111, Achn365131, Achn365151, Achn365601, Achn365821,
Achn366011, Achn366081, Achn366481, Achn366561, Achn366701, Achn366881, Achn367541, Achn367621, Achn367661, Achn368091, Achn368201, Achn368641, Achn368771, Achn368801, Achn368861, Achn369131, Achn369161, Achn369361, Achn369421, Achn369491, Achn369781, Achn369831, Achn370261, Achn370291, Achn370341,
Achn370741, Achn371071, Achn371081, Achn371271, Achn371291, Achn371381, Achn371561, Achn371771, Achn371891, Achn372031, Achn372291, Achn372351, Achn372701, Achn372881, Achn373161, Achn373601, Achn373781, Achn373831, Achn373841, Achn373991, Achn374271, Achn374411, Achn374441, Achn374531, Achn374551,
Achn374671, Achn374781, Achn374801, Achn374941, Achn374961, Achn375411, Achn375731, Achn375791, Achn376041, Achn376421, Achn376731, Achn376931, Achn376991, Achn377041, Achn377141, Achn377231, Achn377311, Achn377621, Achn377661, Achn377671, Achn377771, Achn377911, Achn377921, Achn378171, Achn378241,
Achn378351, Achn378371, Achn378691, Achn379391, Achn379401, Achn379481, Achn379491, Achn379591, Achn379641, Achn379771, Achn379781, Achn379951, Achn380001, Achn380021, Achn380081, Achn380091, Achn380381, Achn380531, Achn380691, Achn380781, Achn380851, Achn380891, Achn381501, Achn381711, Achn381871,
Achn382041, Achn382131, Achn382231, Achn382831, Achn383441, Achn383491, Achn383501, Achn383611, Achn383671, Achn383751, Achn383921, Achn383941, Achn383951, Achn384111, Achn384171, Achn384191, Achn384211, Achn384351, Achn384451, Achn384531, Achn384691, Achn384801, Achn384971, Achn385361, Achn385421,
Achn385581, Achn385651, Achn385741, Achn385801, Achn385891, Achn386321, Achn386421, Achn386441, Achn386871, Achn386911, Achn387001, Achn387131, Achn387151, Achn387161, Achn387251, Achn387291, Achn387721, Achn387751, Achn387941, Achn387951, Achn388131, Achn388411, Achn388971, Achn389501, Achn389711,
Achn389811, Achn389851, Achn389911, Achn390151, Achn390361, Achn390831, Achn390891
